Organism: Thermanaerovibrio acidaminovorans DSM 6589. Proteins placed by automatic annotation (unreviewed entries).

Sub-pathway: UDP-N-acetyl-alpha-D-glucosamine from N-acetyl-alpha-D-glucosamine 1-phosphate
Step 1 of 1: UDP-N-acetylglucosamine diphosphorylase (EC 2.7.7.23); glucosamine-1-phosphate N-acetyltransferase (EC 2.3.1.157). Genes: glmU (Taci_1076, D1B5L7)
  N-acetyl-alpha-D-glucosamine 1-phosphate + UTP + H(+) = UDP-N-acetyl-alpha-D-glucosamine + diphosphate [RHEA:13509]
  alpha-D-glucosamine 1-phosphate + acetyl-CoA = N-acetyl-alpha-D-glucosamine 1-phosphate + CoA + H(+) [RHEA:13725]

Pathway: UDP-N-acetyl-alpha-D-glucosamine biosynthesis (nucleotide-sugar biosynthesis) in Thermanaerovibrio acidaminovorans DSM 6589.
